UDP-alpha-D-glucuronate biosynthesis in Sagittarius serpentarius

Class: Nucleotide-sugar biosynthesis. Proteins placed by automatic annotation (unreviewed entries).

Sub-pathway: UDP-alpha-D-glucuronate from UDP-alpha-D-glucose
Step 1 of 1: UDP-glucose 6-dehydrogenase (EC 1.1.1.22). Genes: Ugdh (SAGSER_R02490, A0A7L2HNX3)
  UDP-alpha-D-glucose + 2 NAD(+) + H2O = UDP-alpha-D-glucuronate + 2 NADH + 3 H(+) [RHEA:23596]
